# RNA biosynthesis > RNA polymerase II-dependent transcription > transcription co-activation > TAF module shared with SAGA/TFIId complexes

Organism: Aegilops tauschii
Source: MapMan bin assignment (PLAZA 5.0)

RNA biosynthesis > RNA polymerase II-dependent transcription > transcription co-activation > TAF module shared with SAGA/TFIId complexes > component TAF5 (2):
- AET5Gv20732100
- AET7Gv21243400

RNA biosynthesis > RNA polymerase II-dependent transcription > transcription co-activation > TAF module shared with SAGA/TFIId complexes > component TAF6 (1):
AET1Gv20012200

RNA biosynthesis > RNA polymerase II-dependent transcription > transcription co-activation > TAF module shared with SAGA/TFIId complexes > component TAF9 (4):
AET3Gv21058800 AET2Gv20356400 AET3Gv20863600 AET3Gv20919200

RNA biosynthesis > RNA polymerase II-dependent transcription > transcription co-activation > TAF module shared with SAGA/TFIId complexes > component TAF10 (2):
AET7Gv20490600, AET5Gv20528000

RNA biosynthesis > RNA polymerase II-dependent transcription > transcription co-activation > TAF module shared with SAGA/TFIId complexes > component TAF12 (3):
- AET6Gv20411300
- AET3Gv20830900
- AET3Gv20816600

Identifier: 15.3.4.1
Parent bin: RNA biosynthesis > RNA polymerase II-dependent transcription > transcription co-activation
Child terms with annotated genes: RNA biosynthesis > RNA polymerase II-dependent transcription > transcription co-activation > TAF module shared with SAGA/TFIId complexes > component TAF5 (2); RNA biosynthesis > RNA polymerase II-dependent transcription > transcription co-activation > TAF module shared with SAGA/TFIId complexes > component TAF6 (1); RNA biosynthesis > RNA polymerase II-dependent transcription > transcription co-activation > TAF module shared with SAGA/TFIId complexes > component TAF9 (4); RNA biosynthesis > RNA polymerase II-dependent transcription > transcription co-activation > TAF module shared with SAGA/TFIId complexes > component TAF10 (2); RNA biosynthesis > RNA polymerase II-dependent transcription > transcription co-activation > TAF module shared with SAGA/TFIId complexes > component TAF12 (3)
